Propanoyl-CoA degradation in Nycticryphes semicollaris

Class: Metabolic intermediate metabolism. Proteins placed by automatic annotation (unreviewed entries).

Sub-pathway: succinyl-CoA from propanoyl-CoA
Step 1 of 3: propionyl-CoA carboxylase (EC 6.4.1.3). Genes: Pcca (NYCSEM_R14837, A0A7L1I6Y3)
  propanoyl-CoA + hydrogencarbonate + ATP = (S)-methylmalonyl-CoA + ADP + phosphate + H(+) [RHEA:23720]
  butanoyl-CoA + hydrogencarbonate + ATP = (2S)-ethylmalonyl-CoA + ADP + phosphate + H(+) [RHEA:59520]
